One subsystem of Path2Models BMID000000141456, a genome-scale metabolic model of Aspergillus clavatus (strain ATCC 1007 / CBS 513.65 / DSM 816 / NCTC 3887 / NRRL 1): 28 reactions and 53 genes.
The model assigns no subsystems; reactions are grouped by the KEGG pathway of their KEGG reaction, so a group may be only a fragment of its pathway. Arrows are two-way because the pipeline did not curate directions.

- beta-D-fructofuranose 6-phosphate(2-) <-> alpha-D-glucose 6-phosphate(2-) in the intracellular. alpha-D-Glucose 6-phosphate ketol-isomerase (EC 5.3.1.9), encoded by ACLA_068850.
- alpha-D-glucose 6-phosphate(2-) <-> alpha-D-glucose 1-phosphate(2-) in the intracellular. alpha-D-Glucose 1-phosphate 1,6-phosphomutase (EC 5.4.2.10, 5.4.2.2, 5.4.2.5, 5.4.2.6, 5.4.2.8), encoded by pgmA or ACLA_092700.
- H(+) + diphosphate(3-) + UDP-D-glucose(2-) <-> H(+) + UTP (3-) + alpha-D-glucose 1-phosphate(2-) in the intracellular. UTP:alpha-D-glucose-1-phosphate uridylyltransferase (EC 2.7.7.9), encoded by ugp1.
- linear maltodextrin + alpha-D-glucose 1-phosphate(2-) <-> starch + phosphate in the intracellular. 1,4-alpha-D-Glucan:orthophosphate alpha-D-glucosyltransferase (EC 2.4.1.1), encoded by glpV.
- linear maltodextrin + alpha-D-glucose <-> starch + H2O in the intracellular. Dextrin 6-alpha-D-glucanohydrolase (EC 3.2.1.33), encoded by ACLA_032290.
- linear maltodextrin <-> starch in the intracellular. 1,4-alpha-D-Glucan:1,4-alpha-D-glucan 6-alpha-D-(1,4-alpha-D-glucano)-transferase (EC 2.4.1.18), encoded by ACLA_013550.
- starch <-> starch + H2O in the intracellular. 1,4-alpha-D-Glucan glucanohydrolase (EC 3.2.1.1), encoded by ACLA_020060 or ACLA_049350 or ACLA_052920 or ACLA_063440 or ACLA_072270 or ACLA_094070.
- starch + H2O <-> starch + alpha-D-glucose in the intracellular. 1,4-alpha-D-Glucan glucohydrolase (EC 3.2.1.10, 3.2.1.3), encoded by ACLA_049360 or ACLA_078620 or ACLA_089470 or ACLA_094080.
- H(+) + alpha-D-glucose 6-phosphate(2-) + ADP <-> ATP + alpha-D-glucose in the intracellular. ATP:alpha-D-glucose 6-phosphotransferase (EC 2.7.1.1, 2.7.1.2), encoded by ACLA_005730 or ACLA_068420 or hxkB or glkA.
- sucrose + H2O <-> beta-D-fructofuranose + alpha-D-glucose in the intracellular. sucrose alpha-glucohydrolase (EC 3.2.1.20, 3.2.1.21, 3.2.1.22, 3.2.1.26, 3.2.1.48), encoded by ACLA_008120 or agdC or ACLA_049370 or ACLA_059930 or ACLA_094550.
- H2O + D-glucoside <-> a primary alcohol + alpha-D-glucose in the intracellular. D-Glucoside glucohydrolase (EC 3.2.1.21), encoded by ACLA_010340 or ACLA_010450 or ACLA_020660 or ACLA_028810 or ACLA_096980.
- maltose + H2O <-> 2 alpha-D-glucose in the intracellular. maltose glucohydrolase (EC 3.2.1.20), encoded by ACLA_008120 or agdC or ACLA_049370 or ACLA_059930 or ACLA_032290.
- H2O + 1,3-beta-D-Glucan <-> 1,3-beta-D-Glucan + alpha-D-glucose in the intracellular. 1,4-alpha-D-Glucan glucohydrolase (EC 3.2.1.58), encoded by bgt1 or exg1 or exg2 or ACLA_086520.
- UDP + 1,3-beta-D-Glucan <-> 1,3-beta-D-Glucan + UDP-D-glucose(2-) in the intracellular. UDP-glucose:glycogen 4-alpha-D-glucosyltransferase (EC 2.4.1.34), encoded by ACLA_085650.
- H2O + UDP-D-glucose(2-) + 2 NAD(+) <-> 3 H(+) + 2 NADH(2-) + UDP-alpha-D-glucuronate(3-) in the intracellular. UDP-glucose:NAD+ 6-oxidoreductase (EC 1.1.1.22), encoded by ugd2.
- H(+) + UDP + alpha,alpha-trehalose 6-phosphate(2-) <-> alpha-D-glucose 6-phosphate(2-) + UDP-D-glucose(2-) in the intracellular. UDPglucose:D-glucose-6-phosphate 1-alpha-D-glucosyltransferase (EC 2.4.1.15), encoded by ACLA_005640 or ACLA_017200 or orlA or ACLA_055420 or ACLA_086200 or ACLA_090480 or ACLA_090490.
- H2O + Sucrose 6-phosphate <-> beta-D-fructofuranose + alpha-D-glucose 6-phosphate(2-) in the intracellular. Sucrose 6-phosphate fructohydrolase (EC 3.2.1.26, 3.2.1.-), encoded by ACLA_094550.
- H2O + alpha-D-glucose 6-phosphate(2-) <-> phosphate + alpha-D-glucose in the intracellular. alpha-D-Glucose 6-phosphate phosphohydrolase (EC 3.1.3.9), encoded by ACLA_005730 or ACLA_068420 or hxkB or glkA.
- H(+) + ADP + beta-D-fructofuranose 6-phosphate(2-) <-> beta-D-fructofuranose + ATP in the intracellular. ATP:D-fructose 6-phosphotransferase (EC 2.7.1.1, 2.7.1.4), encoded by ACLA_005730 or ACLA_068420 or hxkB or glkA.
- UDP + linear maltodextrin <-> UDP-D-glucose(2-) + linear maltodextrin in the intracellular. UDP-glucose:glycogen 4-alpha-D-glucosyltransferase (EC 2.4.1.11), encoded by ACLA_002680.
- maltose <-> D-glucopyranose + linear maltodextrin in the intracellular. 1,4-alpha-D-Glucan:1,4-alpha-D-glucan 4-alpha-D-glycosyltransferase (EC 2.4.1.25), encoded by ACLA_032290 or ACLA_008120 or agdC or ACLA_049370 or ACLA_059930.
- alpha,alpha-trehalose + H2O <-> 2 D-glucopyranose in the intracellular. alpha,alpha-trehalose glucohydrolase (EC 3.2.1.28), encoded by ACLA_052490.
- H2O + alpha,alpha-trehalose 6-phosphate(2-) <-> alpha,alpha-trehalose + phosphate in the intracellular. Trehalose-6-phosphate phosphohydrolase (EC 3.1.3.12), encoded by ACLA_005640 or orlA or ACLA_090480.
- H2O + Cellulose <-> beta-D-glucose + Cellulose in the intracellular. 1,4-beta-D-Glucan glucohydrolase (EC 3.2.1.21), encoded by ACLA_010340 or ACLA_010450 or ACLA_020660 or ACLA_028810 or ACLA_096980.
- H2O + cellobiose <-> 2 beta-D-glucose in the intracellular. cellobiose glucohydrolase (EC 3.2.1.21), encoded by ACLA_010340 or ACLA_010450 or ACLA_020660 or ACLA_028810 or ACLA_096980.
- H2O + Cellulose <-> cellobiose + Cellulose in the intracellular. 1,4-(1,3;1,4)-beta-D-Glucan 4-glucanohydrolase (EC 3.2.1.4, 3.2.1.91), encoded by egl3 or ACLA_081650 or egl2 or ACLA_098940.
- H2O + 1,4-beta-D-Xylan <-> D-xylose + 1,4-beta-D-Xylan in the intracellular. D-xylose xylohydrolase (EC 3.2.1.37), encoded by xlnD or bxlB.
- H2O + Pectate <-> alpha-D-galacturonate + Pectate in the intracellular. Poly(1,4-alpha-D-galacturonate) galacturonohydrolase (EC 3.2.1.15, 3.2.1.67), encoded by ACLA_052860.

Subsystem: Starch and sucrose metabolism